UDP-alpha-D-xylose biosynthesis in Olivibacter domesticus

Class: Nucleotide-sugar biosynthesis. Proteins placed by automatic annotation (unreviewed entries).

Other members. Genes: SAMN05661044_03647 (A0A1H7TR37)
